Cytoskeleton organisation > actin and tubulin folding > CCT chaperonin folding complex > subunit zeta (CCT6)
Actinidia chinensis, MapMan bin assignment (PLAZA 5.0)

Identifier: 20.3.1.6
Parent bin: Cytoskeleton organisation > actin and tubulin folding > CCT chaperonin folding complex

Genes assigned to this bin (3):
- Actinidia17629
- Actinidia26297
- Actinidia26320
